Organism: Gallus gallus

Inferred computationally, by protein orthology, from the curated human pathway; names of forms and residue numbers follow that pathway's proteins.

Steps in order:

(1) Association of Cyclin A:phospho-Cdk2(Thr 160) with E2F1/E2F3
E2F1/E2F3 + CCNA:p-T160-CDK2 => CCNA:p-T160-CDK2:E2F1/E2F3
Compartment: nucleoplasm
Where:
  E2F1/E2F3 = any of E2F1, E2F3
  CCNA:p-T160-CDK2 = complex of CCNA, p-T160-CDK2
  CCNA = any of CCNA1, CCNA2
  p-T160-CDK2: with O-phospho-L-threonine at 160
  CCNA:p-T160-CDK2:E2F1/E2F3 = complex of E2F1/E2F3, CCNA:p-T160-CDK2
Evidence (PubMed): 7958856, 8033208
Followed by: step 2

(2) Phosphorylation of E2F1/E2F3 by Cyclin A:phosph-Cdk2(Thr 160)
CCNA:p-T160-CDK2:E2F1/E2F3 + ATP => CCNA:p-T160-CDK2:p-E2F1/p-E2F3 + ADP
Compartment: nucleoplasm
Enzyme or catalyst: CCNA:p-T160-CDK2:E2F1/E2F3, cyclin-dependent protein serine/threonine kinase activity (active unit: p-T160-CDK2) (EC 2.7.11.22)
Where:
  CCNA:p-T160-CDK2:p-E2F1/p-E2F3 = complex of CCNA:p-T160-CDK2, p-E2F1/p-E2F3
  p-E2F1/p-E2F3 = any of p-E2F1, p-E2F3
  p-E2F1: with phosphorylated residue
  p-E2F3: with phosphorylated residue
Evidence (PubMed): 7958856, 8033208

Participating genes (5): CCNA1, CCNA2, CDK2, E2F1, E2F3

Pathway: G2 Phase
Reactome R-GGA-68911; GO: regulation of mitotic cell cycle (GO:0007346)

Part of: Mitotic G2-G2/M phases

Evidence (PubMed): 27626033, 12921238